Glutathione biosynthesis in Skermanella stibiiresistens SB22

Class: Sulfur metabolism. Proteins placed by automatic annotation (unreviewed entries).

Sub-pathway: glutathione from L-cysteine and L-glutamate
Step 2 of 2: glutathione synthase (EC 6.3.2.3). Genes: gshB (N825_35375, W9H768)
  gamma-L-glutamyl-L-cysteine + glycine + ATP = glutathione + ADP + phosphate + H(+) [RHEA:13557]
